XMP biosynthesis via salvage pathway in Bifidobacterium biavatii DSM 23969

Class: Purine metabolism. Proteins placed by automatic annotation (unreviewed entries).

Sub-pathway: XMP from xanthine
Step 1 of 1: xanthine phosphoribosyltransferase (EC 2.4.2.22). Genes: xpt (BBIA_1742, A0A086ZVG9)
  XMP + diphosphate = xanthine + 5-phospho-alpha-D-ribose 1-diphosphate [RHEA:10800]
